Complex: Predicted complex GUCD1-PTCH1-ST8SIA6
Organism: Homo sapiens
Complex Portal accession: CPX-14430

Components:
- ST8SIA6 (Alpha-2,8-sialyltransferase 8F, UniProt P61647)
- PTCH1 (Protein patched homolog 1, UniProt Q13635)
- GUCD1 (Protein GUCD1, UniProt Q96NT3)

hu.MAP: huMAP3_14828.1
Evidence: machine learning method evidence used in automatic assertion (ECO:0008004)